CRISPR-Cas system in Limnobaculum parvum HYN0051

Genome GCF_003096015.2 (Gammaproteobacteria); 5 of 46 orthologous groups present.

- Cas3, CRISPR-Cas type I system-associated endonuclease/helicase Cas3 (COG1203): HYN51_RS09065 (WP_108899742.1, 900 aa)
- Cas1, CRISPR-Cas system-associated integrase Cas1 (COG1518): HYN51_RS09035 (WP_108899736.1, 306 aa)
- Cas6e, CRISPR-Cas system endoribonuclease Cas6e, RAMP superfamily (COG5934): HYN51_RS09050 (WP_108899739.1, 352 aa)
- Cas8e, CRISPR-Cas system type I-E effector complex large subunit Cas8e (COG5942): HYN51_RS09060 (WP_108899741.1, 524 aa)
- Cse2gr11, CRISPR-Cas system type I-E effector complex small subunit Cse2 (COG5949): HYN51_RS09055 (WP_108899740.1, 199 aa)
Not found in this genome: Csm5 (COG1332), Cmr4 (COG1336), Csm3 (COG1337), Cas2 (COG1343), Cas10 (COG1353), Cmr1 (COG1367), Csm2 (COG1421), Cas4 (COG1468), Csx1 (COG1517), Csm4 (COG1567), Cas6 (COG1583), Cmr6 (COG1604), Cas5 (COG1688), Cmr3 (COG1769), Cas7 (COG1857), Cas3 (COG2254), Cmr5 (COG3337), Csa3 (COG3415), Cas9 (COG3513), Cas7 (COG3649), Csm6 (COG4006), Cas4 (COG4343), Cas6a (COG5551), Cas10d (COG5930), Cas12a (COG5931), Cas3f (COG5932), Cas5f (COG5933), Cas6f (COG5935), Cas7f (COG5936), Cas8a4 (COG5937), Cas8b1 (COG5938), Cas8b2 (COG5939), Cas8b3 (COG5940), Cas8c (COG5941), Cas8f (COG5943), Cas8g1 (COG5944), Csb1gr7 (COG5945), Csb5gr5 (COG5946), Csc1gr5 (COG5947), Csc2gr7 (COG5948), Csx10gr5 (COG5950)
